Chromatin organisation > nucleosome remodeling > ISWI chromatin remodeling complexes > ISWI-CDM complex
Oryza sativa ssp. indica, MapMan bin assignment (PLAZA 5.0)

Identifier: 12.4.2.2
Parent bin: Chromatin organisation > nucleosome remodeling > ISWI chromatin remodeling complexes
Child terms with annotated genes: Chromatin organisation > nucleosome remodeling > ISWI chromatin remodeling complexes > ISWI-CDM complex > component DDP (2); Chromatin organisation > nucleosome remodeling > ISWI chromatin remodeling complexes > ISWI-CDM complex > component MSI3 (1)

Chromatin organisation > nucleosome remodeling > ISWI chromatin remodeling complexes > ISWI-CDM complex > component DDP (2):
OsR498G0714898800.01, OsR498G1119415600.01

Chromatin organisation > nucleosome remodeling > ISWI chromatin remodeling complexes > ISWI-CDM complex > component MSI3 (1):
OsR498G0917882300.01
